Organism: Drosophila melanogaster
EC: 3.1.1.1

## Reactions catalysed
Irinotecan + Water => SN-38 + 1,4'-Bipiperidine-1'-carboxylic acid
NPC + Water => SN-38 + 4-Amino-1-piperidinecarboxylic acid
Isoniazid + Water => Isonicotinic acid + Hydrazine
Acetylisoniazid + Water => Acetylhydrazine + Isonicotinic acid

Enzyme or complex: Carboxylesterase 1 (Esterase P, Est-P, UniProt P18167)